Organism: Martelella endophytica. Proteins placed by automatic annotation (unreviewed entries).

Sub-pathway: menaquinol from 1,4-dihydroxy-2-naphthoate
Step 2 of 2: demethylmenaquinone methyltransferase (EC 2.1.1.163); 2-methoxy-6-polyprenyl-1,4-benzoquinol methylase (EC 2.1.1.201). Genes: ubiE (TM49_08680, A0A0D5LP60)
  a 2-demethylmenaquinol + S-adenosyl-L-methionine = a menaquinol + S-adenosyl-L-homocysteine + H(+) [RHEA:42640]
  a 2-methoxy-6-(all-trans-polyprenyl)benzene-1,4-diol + S-adenosyl-L-methionine = a 5-methoxy-2-methyl-3-(all-trans-polyprenyl)benzene-1,4-diol + S-adenosyl-L-homocysteine + H(+) [RHEA:28286]

Pathway: menaquinone biosynthesis (quinol/quinone metabolism) in Martelella endophytica.
